Penicillin and cephalosporin biosynthesis - Tessaracoccus lapidicaptus
KEGG pathway tla00311
Organism: Tessaracoccus lapidicaptus (Prokaryotes > Bacteria > Actinomycetota > Tessaracoccus)
Projected from a reference pathway through KEGG orthologs, so not all of it need apply to this organism.
Class: Metabolism > Biosynthesis of other secondary metabolites

Penicillins (Penams) and cephalosporins (cephems) are beta-lactam antibiotics containing 6-aminopenicillanate (6-APA) and 7-aminocephalosporanate (7-ACA) nuclei, respectively. 6-APA and 7-ACA are key intermediates for a variety of semisynthetic penicillin and cephalosporin derivatives. Penicillins are produced only by fungi, while cephalosporins (including cephamycins) are produced by fungi and bacteria. Both antibiotics are synthesized from L-2-aminoadipate, L-cysteine and L-valine through a common pathway. It starts with the condensation of these three amino acids by the non-ribosomal peptide synthetase to form the tripeptide delta-(L-2-aminoadipyl)-L-cysteinyl-D-valine (ACV). The linear ACV tripeptide is then converted to bicyclic isopenicillin N by isopenicillin N synthase, in which the beta-lactam ring is formed. Isopenicillin N is the branch point of penicillin and cephalosporin pathways.

Reactions
Isopenicillin N <=> Penicillin N (R04147, EC 5.1.1.17). Catalysed by isopenicillin-N epimerase: cefD (TLA_TLA_01558).
Cephalosporin C => Deacetylcephalosporin C. Cephalosporin C + H2O <=> Deacetylcephalosporin C + Acetate (R03062, EC 3.1.1.41). Catalysed by cephalosporin-C deacetylase: axeA (TLA_TLA_02166).
